# Bostr.10273s0203 targets (part 1 of 2)

Organism: Boechera stricta
Source: PlantRegMap
Method: promoter motif matches that lie in conserved elements or pass the FunTFBS conservation filter

Targets with a functional binding site (FunTFBS) (549):
Bostr.0124s0040, Bostr.0124s0048, Bostr.0124s0066, Bostr.0556s0008, Bostr.0556s0017, Bostr.0556s0101, Bostr.0556s0169, Bostr.0556s0185, Bostr.0556s0327, Bostr.0556s0397, Bostr.0556s0399, Bostr.0556s0414, Bostr.0556s0422, Bostr.0556s0523, Bostr.0556s0585, Bostr.0556s0683, Bostr.0556s0705, Bostr.0556s0750, Bostr.0556s0791, Bostr.0556s0792, Bostr.0568s0024, Bostr.0568s0066, Bostr.0568s0107, Bostr.0568s0183, Bostr.0568s0190,
Bostr.0568s0218, Bostr.0568s0238, Bostr.0568s0239, Bostr.0568s0262, Bostr.0568s0263, Bostr.0568s0265, Bostr.0568s0274, Bostr.0568s0333, Bostr.0568s0397, Bostr.0568s0453, Bostr.0568s0477, Bostr.0568s0478, Bostr.0568s0496, Bostr.0597s0015, Bostr.0597s0043, Bostr.0597s0049, Bostr.0597s0111, Bostr.0597s0146, Bostr.0597s0176, Bostr.0697s0054, Bostr.0697s0059, Bostr.0697s0071, Bostr.0899s0002, Bostr.10040s0029, Bostr.10040s0201,
Bostr.10040s0205, Bostr.10040s0249, Bostr.10040s0299, Bostr.10199s0061, Bostr.10199s0077, Bostr.10199s0086, Bostr.10199s0128, Bostr.10199s0159, Bostr.10273s0046, Bostr.10273s0178, Bostr.10273s0179, Bostr.10273s0186, Bostr.10273s0216, Bostr.10273s0296, Bostr.10273s0360, Bostr.10273s0400, Bostr.10273s0424, Bostr.10273s0431, Bostr.10273s0462, Bostr.10689s0042, Bostr.10689s0056, Bostr.10689s0064, Bostr.10689s0112, Bostr.11568s0048, Bostr.11774s0005,
Bostr.11793s0028, Bostr.11793s0036, Bostr.11793s0037, Bostr.11793s0043, Bostr.11793s0050, Bostr.11793s0061, Bostr.11793s0103, Bostr.12302s0007, Bostr.12302s0098, Bostr.12659s0010, Bostr.12659s0020, Bostr.12659s0034, Bostr.12659s0125, Bostr.12659s0201, Bostr.12659s0202, Bostr.12659s0219, Bostr.12659s0284, Bostr.12659s0373, Bostr.12659s0374, Bostr.12659s0413, Bostr.13083s0047, Bostr.13129s0050, Bostr.13129s0078, Bostr.13129s0100, Bostr.13129s0172,
Bostr.13129s0173, Bostr.13129s0229, Bostr.13129s0255, Bostr.13129s0258, Bostr.13129s0269, Bostr.13129s0343, Bostr.13129s0369, Bostr.13129s0374, Bostr.13129s0396, Bostr.13129s0413, Bostr.13129s0414, Bostr.13129s0418, Bostr.13129s0419, Bostr.13129s0425, Bostr.13129s0448, Bostr.13158s0016, Bostr.13158s0084, Bostr.13158s0245, Bostr.13158s0282, Bostr.13208s0005, Bostr.13208s0042, Bostr.13404s0004, Bostr.13671s0001, Bostr.13671s0052, Bostr.13671s0055,
Bostr.13671s0185, Bostr.13671s0255, Bostr.13671s0283, Bostr.13671s0316, Bostr.13671s0346, Bostr.13671s0349, Bostr.13671s0368, Bostr.1460s0029, Bostr.1460s0031, Bostr.15374s0010, Bostr.15697s0042, Bostr.15697s0045, Bostr.15697s0179, Bostr.15697s0199, Bostr.15697s0200, Bostr.15697s0218, Bostr.15697s0254, Bostr.15697s0361, Bostr.15697s0382, Bostr.15697s0398, Bostr.15697s0451, Bostr.15774s0039, Bostr.15774s0271, Bostr.16335s0026, Bostr.17016s0013,
Bostr.17584s0010, Bostr.1774s0016, Bostr.18351s0066, Bostr.18351s0073, Bostr.18351s0156, Bostr.18351s0162, Bostr.18351s0179, Bostr.18351s0245, Bostr.18351s0248, Bostr.18351s0276, Bostr.18351s0282, Bostr.18351s0331, Bostr.18351s0333, Bostr.18351s0391, Bostr.18351s0412, Bostr.18473s0046, Bostr.18473s0060, Bostr.18473s0075, Bostr.18473s0114, Bostr.18473s0195, Bostr.18473s0270, Bostr.18473s0348, Bostr.19046s0035, Bostr.19424s0045, Bostr.19424s0111,
Bostr.19424s0122, Bostr.19424s0186, Bostr.19424s0187, Bostr.19424s0219, Bostr.19424s0220, Bostr.19424s0408, Bostr.19424s0417, Bostr.19424s0567, Bostr.19424s0629, Bostr.19424s0687, Bostr.19424s0688, Bostr.19424s0697, Bostr.19424s0725, Bostr.19424s0776, Bostr.19424s0905, Bostr.19424s0957, Bostr.19424s0964, Bostr.19424s0990, Bostr.19424s0991, Bostr.19424s1151, Bostr.19427s0009, Bostr.20055s0023, Bostr.20055s0038, Bostr.20055s0096, Bostr.20055s0103,
Bostr.20129s0152, Bostr.20129s0191, Bostr.20129s0224, Bostr.20129s0266, Bostr.20129s0533, Bostr.20129s0538, Bostr.20129s0541, Bostr.2021s0043, Bostr.20505s0015, Bostr.20505s0016, Bostr.20505s0088, Bostr.20903s0106, Bostr.20903s0166, Bostr.2128s0008, Bostr.2128s0047, Bostr.2128s0073, Bostr.2128s0076, Bostr.2128s0084, Bostr.2128s0132, Bostr.2128s0157, Bostr.21554s0009, Bostr.2199s0015, Bostr.22157s0027, Bostr.22157s0106, Bostr.22157s0177,
Bostr.22252s0080, Bostr.22252s0081, Bostr.22252s0105, Bostr.22252s0108, Bostr.22252s0131, Bostr.22252s0178, Bostr.22252s0189, Bostr.22252s0302, Bostr.22252s0306, Bostr.22252s0310, Bostr.22252s0322, Bostr.22252s0328, Bostr.22252s0329, Bostr.22495s0006, Bostr.23794s0062, Bostr.23794s0167, Bostr.23794s0183, Bostr.23794s0206, Bostr.23794s0218, Bostr.23794s0266, Bostr.23794s0303, Bostr.23794s0313, Bostr.23794s0319, Bostr.23794s0365, Bostr.23794s0366,
Bostr.23794s0474, Bostr.23794s0476, Bostr.23794s0502, Bostr.23794s0592, Bostr.23794s0681, Bostr.23794s0734, Bostr.23794s0803, Bostr.23794s0838, Bostr.23794s0868, Bostr.2392s0002, Bostr.2392s0048, Bostr.2392s0058, Bostr.2392s0060, Bostr.24399s0014, Bostr.24399s0038, Bostr.24399s0061, Bostr.24513s0004, Bostr.24513s0020, Bostr.24513s0046, Bostr.24513s0078, Bostr.24513s0126, Bostr.24513s0153, Bostr.24513s0164, Bostr.24513s0167, Bostr.24513s0169,
Bostr.24513s0180, Bostr.24513s0213, Bostr.24561s0001, Bostr.25219s0069, Bostr.25219s0223, Bostr.25219s0224, Bostr.25219s0226, Bostr.25219s0269, Bostr.25219s0276, Bostr.25219s0336, Bostr.25219s0337, Bostr.25219s0413, Bostr.25219s0416, Bostr.25219s0487, Bostr.25219s0514, Bostr.25219s0515, Bostr.25219s0527, Bostr.25463s0059, Bostr.25463s0149, Bostr.25463s0156, Bostr.25463s0247, Bostr.25463s0377, Bostr.25463s0395, Bostr.25542s0007, Bostr.25542s0070,
Bostr.25542s0084, Bostr.25542s0122, Bostr.25542s0160, Bostr.25542s0203, Bostr.25542s0205, Bostr.25570s0005, Bostr.25570s0006, Bostr.2570s0095, Bostr.2570s0147, Bostr.2570s0184, Bostr.2570s0188, Bostr.2570s0201, Bostr.2570s0206, Bostr.2570s0212, Bostr.2570s0213, Bostr.2570s0245, Bostr.2570s0268, Bostr.25993s0022, Bostr.25993s0030, Bostr.25993s0144, Bostr.25993s0145, Bostr.25993s0154, Bostr.25993s0183, Bostr.25993s0233, Bostr.25993s0234,
Bostr.25993s0243, Bostr.25993s0270, Bostr.25993s0302, Bostr.25993s0337, Bostr.25993s0371, Bostr.25993s0372, Bostr.25993s0443, Bostr.25993s0444, Bostr.25993s0506, Bostr.25993s0597, Bostr.26326s0005, Bostr.26326s0026, Bostr.26326s0073, Bostr.26326s0128, Bostr.26326s0156, Bostr.26326s0175, Bostr.2647s0002, Bostr.26527s0045, Bostr.26527s0060, Bostr.26527s0097, Bostr.26527s0302, Bostr.26527s0327, Bostr.26527s0345, Bostr.26527s0386, Bostr.26527s0391,
Bostr.26527s0471, Bostr.26675s0035, Bostr.26675s0400, Bostr.26833s0015, Bostr.26833s0105, Bostr.26833s0141, Bostr.26833s0153, Bostr.26833s0156, Bostr.26833s0171, Bostr.26833s0262, Bostr.26833s0263, Bostr.26833s0284, Bostr.26833s0285, Bostr.26833s0300, Bostr.26833s0304, Bostr.26833s0338, Bostr.26833s0353, Bostr.26833s0406, Bostr.26833s0412, Bostr.26833s0427, Bostr.26833s0428, Bostr.26833s0446, Bostr.26833s0498, Bostr.26833s0509, Bostr.26833s0542,
Bostr.26833s0590, Bostr.26833s0650, Bostr.26833s0658, Bostr.26833s0690, Bostr.26833s0697, Bostr.26833s0720, Bostr.26833s0744, Bostr.26833s0763, Bostr.26833s0812, Bostr.26833s0833, Bostr.26833s0891, Bostr.26833s0921, Bostr.26959s0006, Bostr.26959s0047, Bostr.26959s0060, Bostr.26959s0413, Bostr.27895s0088, Bostr.27895s0147, Bostr.27895s0152, Bostr.27895s0155, Bostr.27895s0169, Bostr.27991s0013, Bostr.27991s0076, Bostr.27991s0108, Bostr.27991s0160,
Bostr.28625s0048, Bostr.28625s0062, Bostr.28794s0002, Bostr.2902s0043, Bostr.2902s0184, Bostr.2902s0218, Bostr.2902s0233, Bostr.2902s0257, Bostr.2902s0287, Bostr.2902s0290, Bostr.2902s0336, Bostr.29044s0101, Bostr.29223s0110, Bostr.29223s0175, Bostr.29344s0006, Bostr.29514s0002, Bostr.29514s0048, Bostr.29827s0034, Bostr.29827s0206, Bostr.29827s0253, Bostr.29827s0264, Bostr.29827s0268, Bostr.29827s0274, Bostr.2983s0170, Bostr.2983s0172,
Bostr.30057s0045, Bostr.30057s0082, Bostr.30057s0085, Bostr.30275s0162, Bostr.30275s0337, Bostr.30275s0351, Bostr.30275s0470, Bostr.30275s0471, Bostr.30275s0481, Bostr.3148s0124, Bostr.3148s0129, Bostr.3148s0139, Bostr.3148s0166, Bostr.3279s0016, Bostr.3288s0039, Bostr.3288s0073, Bostr.3288s0083, Bostr.3288s0138, Bostr.3359s0030, Bostr.3359s0095, Bostr.3359s0096, Bostr.3359s0114, Bostr.3640s0003, Bostr.3640s0093, Bostr.3640s0166,
Bostr.3751s0003, Bostr.3751s0011, Bostr.3751s0020, Bostr.4824s0062, Bostr.4825s0016, Bostr.4825s0019, Bostr.5022s0036, Bostr.5022s0039, Bostr.5022s0057, Bostr.5022s0058, Bostr.5022s0108, Bostr.5325s0047, Bostr.5325s0095, Bostr.5763s0018, Bostr.5763s0019, Bostr.6192s0002, Bostr.6251s0038, Bostr.6251s0045, Bostr.6251s0075, Bostr.6251s0120, Bostr.6251s0161, Bostr.6758s0024, Bostr.6758s0035, Bostr.6758s0061, Bostr.6864s0006,
Bostr.6864s0052, Bostr.6864s0114, Bostr.6864s0169, Bostr.6864s0229, Bostr.7128s0015, Bostr.7128s0021, Bostr.7128s0040, Bostr.7128s0044, Bostr.7128s0138, Bostr.7128s0160, Bostr.7128s0164, Bostr.7128s0218, Bostr.7128s0219, Bostr.7128s0231, Bostr.7128s0440, Bostr.7128s0457, Bostr.7128s0463, Bostr.7128s0477, Bostr.7128s0509, Bostr.7128s0606, Bostr.7128s0607, Bostr.7128s0634, Bostr.7128s0644, Bostr.7200s0043, Bostr.7200s0045,
Bostr.7200s0046, Bostr.7200s0143, Bostr.7305s0083, Bostr.7365s0015, Bostr.7867s0065, Bostr.7867s0080, Bostr.7867s0232, Bostr.7867s0251, Bostr.7867s0290, Bostr.7867s0366, Bostr.7867s0470, Bostr.7867s0516, Bostr.7867s0517, Bostr.7867s0715, Bostr.7867s0799, Bostr.7867s0800, Bostr.7867s0866, Bostr.7867s0925, Bostr.7867s0927, Bostr.7867s0941, Bostr.7867s0973, Bostr.7867s1108, Bostr.7867s1141, Bostr.7867s1198, Bostr.7867s1237,
Bostr.7867s1251, Bostr.7867s1272, Bostr.7867s1283, Bostr.7867s1330, Bostr.7867s1334, Bostr.7867s1351, Bostr.7867s1492, Bostr.7867s1527, Bostr.7867s1538, Bostr.7867s1597, Bostr.7903s0007, Bostr.7903s0063, Bostr.7903s0081, Bostr.7903s0164, Bostr.8169s0025, Bostr.8705s0015, Bostr.8819s0069, Bostr.8819s0127, Bostr.8819s0176, Bostr.8819s0177, Bostr.9345s0001, Bostr.9345s0008, Bostr.9345s0035, Bostr.9638s0033

Targets with a motif in a conserved element (1272):
Bostr.0124s0019, Bostr.0124s0038, Bostr.0124s0059, Bostr.0124s0081, Bostr.0124s0085, Bostr.0124s0086, Bostr.0124s0088, Bostr.0124s0138, Bostr.0124s0167, Bostr.0124s0173, Bostr.0124s0174, Bostr.0124s0179, Bostr.0124s0181, Bostr.0556s0047, Bostr.0556s0071, Bostr.0556s0078, Bostr.0556s0094, Bostr.0556s0119, Bostr.0556s0182, Bostr.0556s0258, Bostr.0556s0331, Bostr.0556s0376, Bostr.0556s0415, Bostr.0556s0451, Bostr.0556s0478,
Bostr.0556s0498, Bostr.0556s0525, Bostr.0556s0543, Bostr.0556s0564, Bostr.0556s0587, Bostr.0556s0626, Bostr.0556s0704, Bostr.0556s0718, Bostr.0556s0737, Bostr.0568s0006, Bostr.0568s0015, Bostr.0568s0016, Bostr.0568s0090, Bostr.0568s0144, Bostr.0568s0147, Bostr.0568s0149, Bostr.0568s0154, Bostr.0568s0156, Bostr.0568s0166, Bostr.0568s0171, Bostr.0568s0254, Bostr.0568s0260, Bostr.0568s0267, Bostr.0568s0270, Bostr.0568s0280,
Bostr.0568s0322, Bostr.0568s0338, Bostr.0568s0364, Bostr.0568s0416, Bostr.0568s0417, Bostr.0568s0443, Bostr.0568s0460, Bostr.0568s0463, Bostr.0568s0473, Bostr.0568s0474, Bostr.0568s0501, Bostr.0568s0509, Bostr.0568s0510, Bostr.0568s0521, Bostr.0568s0526, Bostr.0568s0531, Bostr.0568s0575, Bostr.0597s0078, Bostr.0597s0098, Bostr.0597s0100, Bostr.0597s0103, Bostr.0597s0114, Bostr.0597s0122, Bostr.0597s0164, Bostr.0597s0175,
Bostr.0597s0185, Bostr.0697s0010, Bostr.0697s0016, Bostr.0697s0022, Bostr.0697s0082, Bostr.0697s0086, Bostr.0697s0105, Bostr.0697s0120, Bostr.0697s0122, Bostr.0697s0154, Bostr.10040s0012, Bostr.10040s0013, Bostr.10040s0035, Bostr.10040s0059, Bostr.10040s0121, Bostr.10040s0155, Bostr.10040s0179, Bostr.10040s0196, Bostr.10040s0212, Bostr.10040s0213, Bostr.10040s0218, Bostr.10040s0241, Bostr.10040s0242, Bostr.10040s0273, Bostr.10040s0284,
Bostr.10058s0024, Bostr.10058s0037, Bostr.10064s0006, Bostr.10064s0009, Bostr.10064s0011, Bostr.10064s0012, Bostr.10064s0013, Bostr.10064s0046, Bostr.10064s0047, Bostr.10064s0049, Bostr.10180s0005, Bostr.10199s0021, Bostr.10199s0059, Bostr.10199s0078, Bostr.10199s0109, Bostr.10199s0118, Bostr.10273s0008, Bostr.10273s0013, Bostr.10273s0017, Bostr.10273s0037, Bostr.10273s0050, Bostr.10273s0100, Bostr.10273s0154, Bostr.10273s0173, Bostr.10273s0182,
Bostr.10273s0183, Bostr.10273s0199, Bostr.10273s0215, Bostr.10273s0218, Bostr.10273s0224, Bostr.10273s0225, Bostr.10273s0281, Bostr.10273s0293, Bostr.10273s0323, Bostr.10273s0382, Bostr.10273s0416, Bostr.10273s0459, Bostr.10371s0002, Bostr.1040s0007, Bostr.1040s0066, Bostr.10689s0061, Bostr.10689s0078, Bostr.10689s0096, Bostr.10689s0097, Bostr.10689s0111, Bostr.10689s0119, Bostr.10689s0129, Bostr.10689s0130, Bostr.11568s0013, Bostr.11793s0001,
Bostr.11793s0030, Bostr.11793s0032, Bostr.11793s0109, Bostr.11793s0118, Bostr.11793s0127, Bostr.12302s0053, Bostr.12302s0083, Bostr.12302s0102, Bostr.12302s0129, Bostr.12302s0141, Bostr.12302s0159, Bostr.12645s0001, Bostr.12645s0002, Bostr.12659s0006, Bostr.12659s0014, Bostr.12659s0029, Bostr.12659s0083, Bostr.12659s0094, Bostr.12659s0100, Bostr.12659s0118, Bostr.12659s0127, Bostr.12659s0151, Bostr.12659s0190, Bostr.12659s0198, Bostr.12659s0204,
Bostr.12659s0214, Bostr.12659s0223, Bostr.12659s0287, Bostr.12659s0289, Bostr.12659s0295, Bostr.12659s0348, Bostr.12659s0362, Bostr.12659s0384, Bostr.12659s0421, Bostr.12659s0422, Bostr.12722s0002, Bostr.13083s0023, Bostr.13129s0008, Bostr.13129s0009, Bostr.13129s0016, Bostr.13129s0053, Bostr.13129s0055, Bostr.13129s0109, Bostr.13129s0110, Bostr.13129s0128, Bostr.13129s0146, Bostr.13129s0148, Bostr.13129s0154, Bostr.13129s0155, Bostr.13129s0161,
Bostr.13129s0250, Bostr.13129s0317, Bostr.13129s0339, Bostr.13129s0362, Bostr.13129s0363, Bostr.13129s0403, Bostr.13129s0404, Bostr.13129s0410, Bostr.13129s0472, Bostr.13129s0494, Bostr.13129s0509, Bostr.13158s0021, Bostr.13158s0022, Bostr.13158s0049, Bostr.13158s0061, Bostr.13158s0064, Bostr.13158s0073, Bostr.13158s0095, Bostr.13158s0096, Bostr.13158s0113, Bostr.13158s0118, Bostr.13158s0140, Bostr.13158s0179, Bostr.13158s0182, Bostr.13158s0184,
Bostr.13158s0223, Bostr.13158s0240, Bostr.13158s0241, Bostr.13158s0262, Bostr.13158s0272, Bostr.13158s0285, Bostr.13158s0289, Bostr.13158s0290, Bostr.13158s0294, Bostr.13158s0297, Bostr.13158s0313, Bostr.13158s0319, Bostr.13158s0353, Bostr.13158s0354, Bostr.13158s0359, Bostr.13175s0015, Bostr.13175s0016, Bostr.13175s0021, Bostr.13175s0029, Bostr.13175s0035, Bostr.13175s0051, Bostr.13175s0054, Bostr.13175s0062, Bostr.13175s0085, Bostr.13175s0100,
Bostr.13208s0006, Bostr.13208s0030, Bostr.13208s0039, Bostr.13208s0046, Bostr.13208s0047, Bostr.13208s0054, Bostr.13404s0056, Bostr.13671s0048, Bostr.13671s0050, Bostr.13671s0071, Bostr.13671s0075, Bostr.13671s0078, Bostr.13671s0104, Bostr.13671s0129, Bostr.13671s0148, Bostr.13671s0149, Bostr.13671s0156, Bostr.13671s0162, Bostr.13671s0170, Bostr.13671s0177, Bostr.13671s0203, Bostr.13671s0208, Bostr.13671s0244, Bostr.13671s0257, Bostr.13671s0278,
Bostr.13671s0291, Bostr.13671s0323, Bostr.13671s0370, Bostr.13671s0437, Bostr.13671s0446, Bostr.13671s0456, Bostr.13671s0458, Bostr.13671s0465, Bostr.13671s0467, Bostr.14419s0053, Bostr.14419s0061, Bostr.14419s0062, Bostr.14419s0070, Bostr.14547s0013, Bostr.14547s0016, Bostr.1460s0069, Bostr.1460s0070, Bostr.1460s0072, Bostr.1460s0082, Bostr.1460s0094, Bostr.1460s0113, Bostr.1460s0142, Bostr.1460s0153, Bostr.14881s0003, Bostr.15374s0009,
Bostr.15697s0057, Bostr.15697s0063, Bostr.15697s0065, Bostr.15697s0068, Bostr.15697s0115, Bostr.15697s0122, Bostr.15697s0124, Bostr.15697s0162, Bostr.15697s0174, Bostr.15697s0175, Bostr.15697s0224, Bostr.15697s0229, Bostr.15697s0236, Bostr.15697s0288, Bostr.15697s0345, Bostr.15697s0366, Bostr.15697s0375, Bostr.15697s0378, Bostr.15697s0423, Bostr.15697s0424, Bostr.15697s0443, Bostr.15697s0455, Bostr.15774s0044, Bostr.15774s0059, Bostr.15774s0091,
Bostr.15774s0140, Bostr.15774s0145, Bostr.15774s0203, Bostr.15774s0223, Bostr.15774s0242, Bostr.15774s0256, Bostr.15774s0347, Bostr.16335s0036, Bostr.16335s0050, Bostr.16335s0073, Bostr.16335s0074, Bostr.16335s0080, Bostr.17016s0010, Bostr.1774s0017, Bostr.1774s0032, Bostr.18351s0005, Bostr.18351s0012, Bostr.18351s0027, Bostr.18351s0074, Bostr.18351s0132, Bostr.18351s0193, Bostr.18351s0203, Bostr.18351s0253, Bostr.18351s0254, Bostr.18351s0257,
Bostr.18351s0259, Bostr.18351s0260, Bostr.18351s0277, Bostr.18351s0318, Bostr.18351s0319, Bostr.18351s0379, Bostr.18351s0401, Bostr.18351s0431, Bostr.18473s0012, Bostr.18473s0032, Bostr.18473s0051, Bostr.18473s0061, Bostr.18473s0064, Bostr.18473s0084, Bostr.18473s0094, Bostr.18473s0101, Bostr.18473s0104, Bostr.18473s0109, Bostr.18473s0129, Bostr.18473s0131, Bostr.18473s0142, Bostr.18473s0151, Bostr.18473s0166, Bostr.18473s0284, Bostr.18473s0319
